MapMan bin: Lipid metabolism > lipid degradation > sphingolipid degradation > sphingosine kinase
Species: Triticum aestivum
Database: MapMan bin assignment (PLAZA 5.0)
Identifier: 5.7.5.3
Parent bin: Lipid metabolism > lipid degradation > sphingolipid degradation

Genes assigned to this bin (6):
LOC123044545, LOC123052402, LOC123071005, LOC123079381, LOC123188257, TraesCS3A03G0773800
